Organism: Mycolicibacterium rhodesiae NBB3. Proteins placed by automatic annotation (unreviewed entries).

Sub-pathway: acetyl-CoA from acetate
Step 1 of 2: acetate kinase (EC 2.7.2.1). Genes: ackA (MycrhN_1269, G8RX35)
  acetate + ATP = acetyl phosphate + ADP [RHEA:11352]
Step 2 of 2: phosphate acetyltransferase (EC 2.3.1.8). Genes: MycrhN_1270 (G8RX36)
  acetyl-CoA + phosphate = acetyl phosphate + CoA [RHEA:19521]

Pathway: acetyl-CoA biosynthesis (metabolic intermediate biosynthesis) in Mycolicibacterium rhodesiae NBB3.
